7,8-dihydroneopterin triphosphate biosynthesis in Drosophila melanogaster

Class: Cofactor biosynthesis. Proteins placed by automatic annotation (unreviewed entries).

Sub-pathway: 7,8-dihydroneopterin triphosphate from GTP
Step 1 of 1: GTP cyclohydrolase I (EC 3.5.4.16). Genes: Pu-RB (C6TP60), Pu-RC (E4NKN2)
  GTP + H2O = 7,8-dihydroneopterin 3'-triphosphate + formate + H(+) [RHEA:17473]
